A KEGG organism pathway
Organism: Streptomyces okerensis (Prokaryotes > Bacteria > Actinomycetota > Streptomyces)
Derived from the reference map by orthology, which does not show that the pathway is active here.
Only part of this genome's gene assignments is listed here.

[Genes]
* ACE1N8_31735: NADP-dependent isocitrate dehydrogenase [K00031; EC 1.1.1.42]
* ACE1N8_11770: AMP-dependent synthetase/ligase [K01897; EC 6.2.1.3]
* ACE1N8_20130: long-chain fatty acid--CoA ligase [K01897; EC 6.2.1.3]
* ACE1N8_30385: long-chain fatty acid--CoA ligase [K01897; EC 6.2.1.3]
* nudC (ACE1N8_23350): NAD+ diphosphatase [K03426; EC 3.6.1.22]

This pathway is Peroxisome - Streptomyces okerensis.
KEGG pathway soke04146
Class: Cellular Processes > Transport and catabolism
